Organism: Psychrosphaera saromensis. Proteins placed by automatic annotation (unreviewed entries).

Sub-pathway: (S)-malate from isocitrate
Step 2 of 2: malate synthase (EC 2.3.3.9). Genes: glcB (BTO11_01850, A0A2S7URD9), glcB (BTO11_00960, A0A2S7UZE3)
  glyoxylate + acetyl-CoA + H2O = (S)-malate + CoA + H(+) [RHEA:18181]

Pathway: glyoxylate cycle (carbohydrate metabolism) in Psychrosphaera saromensis.
